MapMan bin: Protein translocation > chloroplast > inner envelope TIC translocation system > TIC-20 complex > component Tic100
Species: Citrus clementina
Database: MapMan bin assignment (PLAZA 5.0)
Identifier: 23.1.3.1.3
Parent bin: Protein translocation > chloroplast > inner envelope TIC translocation system > TIC-20 complex

Genes assigned to this bin (1):
- LOC18033969 (protein TIC 100)
